Porphyrin metabolism - Pseudomonas tremae
KEGG pathway ptre00860
Organism: Pseudomonas tremae (Prokaryotes > Bacteria > other Gammaproteobacteria > Pseudomonas)
Projected from a reference pathway through KEGG orthologs, so not all of it need apply to this organism.
Only part of this genome's gene assignments is listed here.
Class: Metabolism > Metabolism of cofactors and vitamins

Heme biosynthesis, plants and bacteria, glutamate => heme (module M00121, complete in this genome)
1. L-Glutamate => L-Glutamyl-tRNA(Glu). tRNA(Glu) + L-Glutamate + ATP <=> L-Glutamyl-tRNA(Glu) + Diphosphate + AMP (R05578, EC 6.1.1.17). Catalysed by glutamyl-tRNA synthetase: I9H09_15785.
2. L-Glutamyl-tRNA(Glu) => (S)-4-Amino-5-oxopentanoate. Reaction R04109.
3. (S)-4-Amino-5-oxopentanoate => 5-Aminolevulinate. 5-Aminolevulinate <=> (S)-4-Amino-5-oxopentanoate (R02272, EC 5.4.3.8). Catalysed by glutamate-1-semialdehyde 2,1-aminomutase: hemL (I9H09_20615).
4. 5-Aminolevulinate => Porphobilinogen. 2 5-Aminolevulinate <=> Porphobilinogen + 2 H2O (R00036, EC 4.2.1.24). Catalysed by porphobilinogen synthase: hemB (I9H09_01935).
5. Porphobilinogen => Hydroxymethylbilane. 4 Porphobilinogen + H2O <=> Hydroxymethylbilane + 4 Ammonia (R00084, EC 2.5.1.61). Catalysed by hydroxymethylbilane synthase: hemC (I9H09_25785).
6. Hydroxymethylbilane => Uroporphyrinogen III. Hydroxymethylbilane <=> Uroporphyrinogen III + H2O (R03165, EC 4.2.1.75). Catalysed by uroporphyrinogen-III synthase: I9H09_25780.
7. Uroporphyrinogen III => Coproporphyrinogen III. Uroporphyrinogen III <=> Coproporphyrinogen III + 4 CO2 (R03197, EC 4.1.1.37). Catalysed by uroporphyrinogen decarboxylase: hemE (I9H09_22220).
8. Coproporphyrinogen III => Protoporphyrinogen IX. Coproporphyrinogen III + Oxygen <=> Protoporphyrinogen IX + 2 CO2 + 2 H2O (R03220, EC 1.3.3.3). Catalysed by coproporphyrinogen III oxidase: hemF (I9H09_25570). Alternatively: Coproporphyrinogen III + 2 S-Adenosyl-L-methionine <=> Protoporphyrinogen IX + 2 CO2 + 2 L-Methionine + 2 5'-Deoxyadenosine (R06895, EC 1.3.98.3). Catalysed by oxygen-independent coproporphyrinogen III oxidase: hemN (I9H09_08815).
9. Protoporphyrinogen IX => Protoporphyrin. Protoporphyrinogen IX + 3 Acceptor <=> Protoporphyrin + 3 Reduced acceptor (R12605, EC 1.3.99.-). Catalysed by protoporphyrinogen IX oxidase: hemJ (I9H09_02375).
10. Protoporphyrin => Heme. Protoporphyrin + Fe2+ <=> Heme + 2 H+ (R00310, EC 4.98.1.1). Catalysed by protoporphyrin/coproporphyrin ferrochelatase: hemH (I9H09_04635).

Cobalamin biosynthesis, cobyrinate a,c-diamide => cobalamin (module M00122, complete in this genome)
1. Cob(II)yrinate a,c diamide => Adenosyl cobyrinate a,c diamide. 2 ATP + 2 Cob(II)yrinate a,c diamide + [Reduced NADPH---hemoprotein reductase] <=> 2 Triphosphate + 2 Adenosyl cobyrinate a,c diamide + [Oxidized NADPH---hemoprotein reductase] (R12184, EC 2.5.1.17). Catalysed by cob(I)alamin adenosyltransferase: cobO (I9H09_07520).
2. Adenosyl cobyrinate a,c diamide => Adenosyl cobyrinate hexaamide. Reaction R05225.
3. Adenosyl cobyrinate hexaamide => Adenosyl cobinamide. Reaction R07302.
4. Adenosyl cobinamide => Adenosyl cobinamide phosphate. Adenosyl cobinamide + ATP <=> Adenosyl cobinamide phosphate + ADP (R05221, EC 2.7.1.156). Catalysed by adenosylcobinamide kinase / adenosylcobinamide-phosphate guanylyltransferase: cobU (I9H09_07550). Alternatively: Adenosyl cobinamide + GTP <=> Adenosyl cobinamide phosphate + GDP (R06558, EC 2.7.1.156). Catalysed by adenosylcobinamide kinase / adenosylcobinamide-phosphate guanylyltransferase: cobU.
5. Adenosyl cobinamide phosphate => Adenosine-GDP-cobinamide. Adenosyl cobinamide phosphate + GTP <=> Adenosine-GDP-cobinamide + Diphosphate (R05222, EC 2.7.7.62). Catalysed by adenosylcobinamide kinase / adenosylcobinamide-phosphate guanylyltransferase: cobU.
6. New starting compound: Dimethylbenzimidazole => N1-(5-Phospho-alpha-D-ribosyl)-5,6-dimethylbenzimidazole. Nicotinate D-ribonucleotide + Dimethylbenzimidazole <=> Nicotinate + N1-(5-Phospho-alpha-D-ribosyl)-5,6-dimethylbenzimidazole + H+ (R04148, EC 2.4.2.21). Catalysed by nicotinate-nucleotide--dimethylbenzimidazole phosphoribosyltransferase: cobT (I9H09_07555).
7. N1-(5-Phospho-alpha-D-ribosyl)-5,6-dimethylbenzimidazole => alpha-Ribazole. N1-(5-Phospho-alpha-D-ribosyl)-5,6-dimethylbenzimidazole + H2O <=> alpha-Ribazole + Orthophosphate (R04594, EC 3.1.3.73). Catalysed by alpha-ribazole phosphatase: I9H09_07560.
8. Adenosine-GDP-cobinamide + alpha-Ribazole => Cobamide coenzyme. Reaction R05223.

Siroheme biosynthesis, glutamyl-tRNA => siroheme (module M00846, partly present)
1. L-Glutamyl-tRNA(Glu) => (S)-4-Amino-5-oxopentanoate. Reaction R04109.
2. (S)-4-Amino-5-oxopentanoate => 5-Aminolevulinate. Reaction R02272 (hemL), as in step 3 of module M00121.
3. 5-Aminolevulinate => Porphobilinogen. Reaction R00036 (hemB), as in step 4 of module M00121.
4. Porphobilinogen => Hydroxymethylbilane. Reaction R00084 (hemC), as in step 5 of module M00121.
5. Hydroxymethylbilane => Uroporphyrinogen III. Reaction R03165 (I9H09_25780), as in step 6 of module M00121.
6. Uroporphyrinogen III => Precorrin 2. 2 S-Adenosyl-L-methionine + Uroporphyrinogen III <=> 2 S-Adenosyl-L-homocysteine + Precorrin 2 (R03194, EC 2.1.1.107). Catalysed by uroporphyrin-III C-methyltransferase / precorrin-2 dehydrogenase / sirohydrochlorin ferrochelatase: cobA (I9H09_10860); uroporphyrin-III C-methyltransferase: cobA (I9H09_15155).
7. Precorrin 2 => Sirohydrochlorin. Precorrin 2 + NAD+ <=> Sirohydrochlorin + NADH + H+ (R03947, EC 1.3.1.76). Catalysed by uroporphyrin-III C-methyltransferase / precorrin-2 dehydrogenase / sirohydrochlorin ferrochelatase: cobA.
8. Sirohydrochlorin => Siroheme. Siroheme + 2 H+ <=> Fe2+ + Sirohydrochlorin (R02864, EC 4.99.1.4). Catalysed by uroporphyrin-III C-methyltransferase / precorrin-2 dehydrogenase / sirohydrochlorin ferrochelatase: cobA.

Further reactions
* Cobalt-factor III => Cobalt-precorrin 4. S-Adenosyl-L-methionine + Cobalt-factor III + Reduced acceptor <=> S-Adenosyl-L-homocysteine + Cobalt-precorrin 4 + Acceptor (R11580, EC 2.1.1.272). Catalysed by cobalt-precorrin 5A hydrolase / cobalt-factor III methyltransferase / precorrin-3B C17-methyltransferase: cobJ (I9H09_20980).
* Cobalt-precorrin 4 => Cobalt-precorrin 5A. Cobalt-precorrin 4 + S-Adenosyl-L-methionine <=> Cobalt-precorrin 5A + S-Adenosyl-L-homocysteine (R05810, EC 2.1.1.271). Catalysed by precorrin-4/cobalt-precorrin-4 C11-methyltransferase: cobM (I9H09_11540).
* Cobalt-precorrin 5A => Cobalt-precorrin 5B. Cobalt-precorrin 5A + H2O <=> Cobalt-precorrin 5B + Acetaldehyde (R07772, EC 3.7.1.12). Catalysed by cobalt-precorrin 5A hydrolase / cobalt-factor III methyltransferase / precorrin-3B C17-methyltransferase: cobJ.
* Cobyrinate => Cob(II)yrinate a,c diamide. Cobyrinate + 2 L-Glutamine + 2 ATP + 2 H2O <=> Cob(II)yrinate a,c diamide + 2 L-Glutamate + 2 ADP + 2 Orthophosphate (R05815, EC 6.3.5.11). Catalysed by cobyrinic acid a,c-diamide synthase: I9H09_07525.
* Precorrin 3A => Precorrin 3B. Precorrin 3A + Oxygen + NADH + H+ <=> Precorrin 3B + NAD+ + H2O (R05217, EC 1.14.13.83). Catalysed by precorrin-3B synthase: cobG (I9H09_20995).
* Precorrin 3B => Precorrin 4. S-Adenosyl-L-methionine + Precorrin 3B <=> S-Adenosyl-L-homocysteine + Precorrin 4 (R05180, EC 2.1.1.131). Catalysed by cobalt-precorrin 5A hydrolase / cobalt-factor III methyltransferase / precorrin-3B C17-methyltransferase: cobJ.
* Precorrin 4 => Precorrin 5. S-Adenosyl-L-methionine + Precorrin 4 <=> S-Adenosyl-L-homocysteine + Precorrin 5 (R05181, EC 2.1.1.133). Catalysed by precorrin-4/cobalt-precorrin-4 C11-methyltransferase: cobM.
* Hydrogenobyrinate => Hydrogenobyrinate a,c diamide. Hydrogenobyrinate + 2 L-Glutamine + 2 ATP + 2 H2O <=> Hydrogenobyrinate a,c diamide + 2 Orthophosphate + 2 L-Glutamate + 2 ADP (R05224, EC 6.3.5.9). Catalysed by cobyrinic acid a,c-diamide synthase: I9H09_07525.
* Hydrogenobyrinate a,c diamide => Cob(II)yrinate a,c diamide. Hydrogenobyrinate a,c diamide + Cobalt ion + ATP + H2O <=> Cob(II)yrinate a,c diamide + Orthophosphate + ADP + H+ (R05227, EC 6.6.1.2). Catalysed by cobaltochelatase CobN: cobN (I9H09_11565).
* Coproporphyrin III => Fe-coproporphyrin III. Fe-coproporphyrin III + 2 H+ <=> Coproporphyrin III + Fe2+ (R11329, EC 4.99.1.9). Catalysed by protoporphyrin/coproporphyrin ferrochelatase: hemH.
* Cob(I)yrinate a,c diamide => Adenosyl cobyrinate a,c diamide. Cob(I)yrinate a,c diamide + ATP <=> Adenosyl cobyrinate a,c diamide + Triphosphate (R05220, EC 2.5.1.17). Catalysed by cob(I)alamin adenosyltransferase: cobO.
* Uroporphyrinogen I => Coproporphyrinogen I. Uroporphyrinogen I <=> Coproporphyrinogen I + 4 CO2 (R04972, EC 4.1.1.37). Catalysed by uroporphyrinogen decarboxylase: hemE.
* Fe2+ => Fe3+. Oxygen + 4 Fe2+ + 4 H+ <=> 4 Fe3+ + 2 H2O (R00078, EC 1.16.3.1). Catalysed by bacterioferritin: bfr (I9H09_03415), bfr (I9H09_18250), I9H09_21140.
* Heme => Heme O. Heme + H2O + trans,trans-Farnesyl diphosphate <=> Heme O + Diphosphate (R07411, EC 2.5.1.141). Catalysed by heme o synthase: cyoE (I9H09_05465).
* Cob(I)alamin => Cobamide coenzyme. ATP + Cob(I)alamin <=> Triphosphate + Cobamide coenzyme (R01492, EC 2.5.1.17). Catalysed by cob(I)alamin adenosyltransferase: cobO.
* Cobinamide => Adenosyl cobinamide. ATP + Cobinamide <=> Triphosphate + Adenosyl cobinamide (R07268, EC 2.5.1.17). Catalysed by cob(I)alamin adenosyltransferase: cobO.

Modules complete in this genome
* Heme biosynthesis, plants and bacteria, glutamate => heme (M00121)
* Cobalamin biosynthesis, cobyrinate a,c-diamide => cobalamin (M00122)
